Organism: Cenchrus purpureus
Source: MapMan bin assignment (PLAZA 5.0)

Genes assigned to this bin (1):
- GWHGAORA024759

MapMan bin: Secondary metabolism > terpenoids > isoprenyl diphosphate biosynthesis > geranyl diphosphate synthase complex > regulatory subunit SSU/IDS12
Identifier: 9.1.3.1.2
Parent bin: Secondary metabolism > terpenoids > isoprenyl diphosphate biosynthesis > geranyl diphosphate synthase complex
